A KEGG organism pathway
Organism: Theileria annulata (Eukaryotes > Protists > Alveolates > Apicomplexans)
Projected from a reference pathway through KEGG orthologs, so not all of it need apply to this organism.

Reactions:
1-Phosphatidyl-D-myo-inositol => (GlcNAc)1 (Ino-P)1. UDP-N-acetyl-D-glucosamine + 1-Phosphatidyl-D-myo-inositol <=> UDP + G00143 (R05916, EC 2.4.1.198). Catalysed by phosphatidylinositol N-acetylglucosaminyltransferase subunit A: TA10130; phosphatidylinositol N-acetylglucosaminyltransferase subunit Q: TA11115.
(GlcNAc)1 (Ino-P)1 => (GlcN)1 (Ino-P)1. G00143 + H2O <=> G00144 + Acetate (R05917, EC 3.5.1.89). Catalysed by N-acetylglucosaminylphosphatidylinositol deacetylase: TA10880.
(GlcN)1 (Ino-P)1 => (GlcN)1 (Ino(acyl)-P)1. G00144 + Palmitoyl-CoA <=> G00145 + CoA (R05918, EC 2.3.-.-). Catalysed by glucosaminylphosphatidylinositol acyltransferase: TA05415.
(GlcN)1 (Ino(acyl)-P)1 => (GlcN)1 (Ino(acyl)-P)1 (Man)1. Dolichyl phosphate D-mannose + G00145 <=> Dolichyl phosphate + G00146 (R05919, EC 2.4.1.-). Catalysed by GPI mannosyltransferase 1 subunit M: TA08865.
(GlcN)1 (Ino(acyl)-P)1 (Man)3 (EtN)1 (P)1 => (GlcN)1 (Ino(acyl)-P)1 (Man)3 (EtN)2 (P)2. Phosphatidylethanolamine + G00149 <=> 1,2-Diacyl-sn-glycerol + G13044 (R08107, EC 2.7.-.-). Catalysed by GPI ethanolamine phosphate transferase 3 subunit O: TA19235.
(GlcN)1 (Ino(acyl)-P)1 (Man)4 (EtN)1 (P)1 + Phosphatidylethanolamine => (GlcN)1 (Ino(acyl)-P)1 (Man)4 (EtN)2 (P)2. Phosphatidylethanolamine + G00140 <=> 1,2-Diacyl-sn-glycerol + G00141 (R05923, EC 2.7.-.-). Catalysed by GPI ethanolamine phosphate transferase 3 subunit O: TA19235.

Other genes on the map:
TA10705: hypothetical protein, conserved [K05292]
TA04035: hypothetical protein, conserved [K05293]

Name of this pathway: Glycosylphosphatidylinositol (GPI)-anchor biosynthesis - Theileria annulata
KEGG pathway tan00563
Class: Metabolism > Glycan biosynthesis and metabolism
